Organism: Paenibacillus rhizovicinus. Proteins placed by automatic annotation (unreviewed entries).

Sub-pathway: NH(3) and pyruvate from L-alanine
Step 1 of 1: alanine dehydrogenase (EC 1.4.1.1). Genes: ald (GZH47_04930, A0A6C0P8I4)
  L-alanine + NAD(+) + H2O = pyruvate + NH4(+) + NADH + H(+) [RHEA:18405]

Pathway: L-alanine degradation via dehydrogenase pathway (amino-acid degradation) in Paenibacillus rhizovicinus.
